GMP biosynthesis in Macellibacteroides fermentans

Class: Purine metabolism. Proteins placed by automatic annotation (unreviewed entries).

Sub-pathway: GMP from XMP (L-Gln route)
Step 1 of 1: GMP synthase (glutamine-hydrolyzing) (EC 6.3.5.2). Genes: guaA (SAMN05660349_00280, A0A1T4ZZ23), guaA (F5613_001734, A0A8E2D426)
  XMP + L-glutamine + ATP + H2O = GMP + L-glutamate + AMP + diphosphate + 2 H(+) [RHEA:11680]
